Acarbose and validamycin biosynthesis - Streptomyces vietnamensis
KEGG pathway svt00525
Organism: Streptomyces vietnamensis (Prokaryotes > Bacteria > Actinomycetota > Streptomyces)
Genes are placed on KEGG's reference pathway by orthology. The organism may not use every step.
Class: Metabolism > Biosynthesis of other secondary metabolites

Reactions:
2-epi-5-epi-Valiolone 7-phosphate <=> 5-epi-Valiolone 7-phosphate (R11081, EC 5.1.3.35). Catalysed by 2-epi-5-epi-valiolone 7-phosphate 2-epimerase: SVTN_01215.
5-epi-Valiolol 7-phosphate <=> 1-epi-Valienol 7-phosphate (R11244). Catalysed by cyclitol oxidoreductase: SVTN_01210.
Valienone 7-phosphate <=> Validone 7-phosphate (R11236). Catalysed by cyclitol reductase: SVTN_01220.
D-Glucose 1-phosphate => dTDP-glucose. dTTP + D-Glucose 1-phosphate <=> Diphosphate + dTDP-glucose (R02328, EC 2.7.7.24). Catalysed by glucose-1-phosphate thymidylyltransferase: SVTN_18860.
dTDP-glucose => dTDP-4-oxo-6-deoxy-D-glucose. dTDP-glucose <=> dTDP-4-oxo-6-deoxy-D-glucose + H2O (R06513, EC 4.2.1.46). Catalysed by dTDP-glucose 4,6-dehydratase: SVTN_18855.
